# Cell wall organisation > sporopollenin

Organism: Sorghum bicolor
Source: MapMan bin assignment (PLAZA 5.0)

Cell wall organisation > sporopollenin > biosynthesis (11):
LOC8055885, LOC8057334, LOC8058687, LOC8064009, LOC8066527, LOC8067132, LOC8074081, LOC8077554, LOC8081023, LOC8082128, LOC8082134

Cell wall organisation > sporopollenin > export (4):
LOC110431179, LOC8065082, LOC8065081, Sobic.010G187201

Cell wall organisation > sporopollenin > exine wall formation (3):
- LOC8071227 (uncharacterized LOC8071227)
- LOC8079704 (protein DEFECTIVE IN EXINE FORMATION 1)
- LOC8083166 (uncharacterized LOC8083166)

Identifier: 21.8
Parent bin: Cell wall organisation
Child terms with annotated genes: Cell wall organisation > sporopollenin > biosynthesis (11); Cell wall organisation > sporopollenin > export (4); Cell wall organisation > sporopollenin > exine wall formation (3)
